NAD(+) biosynthesis in Phytohabitans houttuyneae

Class: Cofactor biosynthesis. Proteins placed by automatic annotation (unreviewed entries).

Sub-pathway: iminoaspartate from L-aspartate (oxidase route)
Step 1 of 1: L-aspartate oxidase (EC 1.4.3.16). Genes: Phou_043700 (A0A6V8K9T9), Phou_043690 (A0A6V8KDH0)
  L-aspartate + O2 = iminosuccinate + H2O2 [RHEA:25876]

Sub-pathway: nicotinate D-ribonucleotide from nicotinate
Step 1 of 1: nicotinate phosphoribosyltransferase (EC 6.3.4.21). Genes: pncB (Phou_089580, A0A6V8KQ98)
  5-phospho-alpha-D-ribose 1-diphosphate + nicotinate + ATP + H2O = nicotinate beta-D-ribonucleotide + ADP + phosphate + diphosphate [RHEA:36163]

Sub-pathway: quinolinate from L-kynurenine
Step 1 of 3: kynurenine 3-monooxygenase (EC 1.14.13.9). Genes: kmo (Phou_068540, A0A6V8KFT9)
  L-kynurenine + NADPH + O2 + H(+) = 3-hydroxy-L-kynurenine + NADP(+) + H2O [RHEA:20545]
Step 2 of 3: kynureninase (EC 3.7.1.3). Genes: Phou_025790 (A0A6V8K8E9), kynU (Phou_068530, A0A6V8KBV4)
  L-kynurenine + H2O = anthranilate + L-alanine + H(+) [RHEA:16813]
  3-hydroxy-L-kynurenine + H2O = 3-hydroxyanthranilate + L-alanine + H(+) [RHEA:25143]
Step 3 of 3: 3-hydroxyanthranilate 3,4-dioxygenase (EC 1.13.11.6). Genes: nbaC (Phou_068610, A0A6V8KJS7)
  3-hydroxyanthranilate + O2 = (2Z,4Z)-2-amino-3-carboxymuconate 6-semialdehyde [RHEA:17953]

Sub-pathway: quinolinate from iminoaspartate
Step 1 of 1: quinolinate synthase (EC 2.5.1.72). Genes: nadA (Phou_098640, A0A6V8KPB7)
  iminosuccinate + dihydroxyacetone phosphate = quinolinate + phosphate + 2 H2O + H(+) [RHEA:25888]

Sub-pathway: nicotinate D-ribonucleotide from quinolinate
Step 1 of 1: nicotinate-nucleotide diphosphorylase (carboxylating) (EC 2.4.2.19). Genes: Phou_043710 (A0A6V8KCN2)
  nicotinate beta-D-ribonucleotide + CO2 + diphosphate = quinolinate + 5-phospho-alpha-D-ribose 1-diphosphate + 2 H(+) [RHEA:12733]

Sub-pathway: deamido-NAD(+) from nicotinate D-ribonucleotide
Step 1 of 1: nicotinate-nucleotide adenylyltransferase (EC 2.7.7.18). Genes: nadD (Phou_094470, A0A6V8KTX3)
  nicotinate beta-D-ribonucleotide + ATP + H(+) = deamido-NAD(+) + diphosphate [RHEA:22860]

Sub-pathway: NAD(+) from deamido-NAD(+) (L-Gln route)
Step 1 of 1: NAD(+) synthase (glutamine-hydrolyzing) (EC 6.3.5.1). Genes: nadE (Phou_097870, A0A6V8KUV3)
  deamido-NAD(+) + L-glutamine + ATP + H2O = L-glutamate + AMP + diphosphate + NAD(+) + H(+) [RHEA:24384]
